# Inositol phosphate metabolism - Streptomyces tuirus
KEGG pathway stui00562
Organism: Streptomyces tuirus (Prokaryotes > Bacteria > Actinomycetota > Streptomyces)
The steps and any description are KEGG's general ones. This genome's genes are matched to them by orthology.
Class: Metabolism > Carbohydrate metabolism

Reactions:
1D-myo-Inositol 3-phosphate => myo-Inositol. 1D-myo-Inositol 3-phosphate + H2O <=> myo-Inositol + Orthophosphate (R01187, EC 3.1.3.25). Catalysed by myo-inositol-1(or 4)-monophosphatase: GCM10017668_53630.
1-Phosphatidyl-D-myo-inositol => Inositol 1-phosphate. 1-Phosphatidyl-D-myo-inositol + H2O <=> Inositol 1-phosphate + 1,2-Diacyl-sn-glycerol (R03332, EC 3.1.4.3). Catalysed by phospholipase C: plcC (GCM10017668_60410).
Inositol 1-phosphate => myo-Inositol. Inositol 1-phosphate + H2O <=> myo-Inositol + Orthophosphate (R01185, EC 3.1.3.25). Catalysed by myo-inositol-1(or 4)-monophosphatase: GCM10017668_53630.
myo-Inositol <=> 2,4,6/3,5-Pentahydroxycyclohexanone. myo-Inositol + NAD+ <=> 2,4,6/3,5-Pentahydroxycyclohexanone + NADH + H+ (R01183, EC 1.1.1.18). Catalysed by myo-inositol 2-dehydrogenase / D-chiro-inositol 1-dehydrogenase: GCM10017668_57690, iolG (GCM10017668_61940), GCM10017668_61950.
2,4,6/3,5-Pentahydroxycyclohexanone <=> 3D-3,5/4-Trihydroxycyclohexane-1,2-dione. 2,4,6/3,5-Pentahydroxycyclohexanone <=> 3D-3,5/4-Trihydroxycyclohexane-1,2-dione + H2O (R02782, EC 4.2.1.44). Catalysed by inosose dehydratase: GCM10017668_05170, GCM10017668_61930.
3D-3,5/4-Trihydroxycyclohexane-1,2-dione => 5-Deoxy-D-glucuronate. 3D-3,5/4-Trihydroxycyclohexane-1,2-dione + H2O <=> 5-Deoxy-D-glucuronate (R08603, EC 3.7.1.22). Catalysed by 3D-(3,5/4)-trihydroxycyclohexane-1,2-dione acylhydrolase (decyclizing): GCM10017668_24430, GCM10017668_61860.
5-Deoxy-D-glucuronate <=> 2-Deoxy-5-keto-D-gluconic acid (R08503, EC 5.3.1.30). Catalysed by 5-deoxy-glucuronate isomerase: GCM10017668_61870.
2-Deoxy-5-keto-D-gluconic acid => 2-Deoxy-5-keto-D-gluconic acid 6-phosphate. 2-Deoxy-5-keto-D-gluconic acid + ATP <=> 2-Deoxy-5-keto-D-gluconic acid 6-phosphate + ADP (R05661, EC 2.7.1.92). Catalysed by 5-dehydro-2-deoxygluconokinase: GCM10017668_24450, GCM10017668_61890.
3-Oxopropanoate => Acetyl-CoA. 3-Oxopropanoate + CoA + NAD+ <=> Acetyl-CoA + CO2 + NADH + H+ (R00705, EC 1.2.1.18, 1.2.1.27). Catalysed by malonate-semialdehyde dehydrogenase (acetylating) / methylmalonate-semialdehyde dehydrogenase: GCM10017668_24420, GCM10017668_61850.
3-Oxopropanoate => Acetyl-CoA. 3-Oxopropanoate + CoA + NADP+ <=> Acetyl-CoA + CO2 + NADPH + H+ (R00706, EC 1.2.1.18). Catalysed by malonate-semialdehyde dehydrogenase (acetylating) / methylmalonate-semialdehyde dehydrogenase: GCM10017668_24420, GCM10017668_61850.
Glycerone phosphate => D-Glyceraldehyde 3-phosphate. D-Glyceraldehyde 3-phosphate <=> Glycerone phosphate (R01015, EC 5.3.1.1). Catalysed by triosephosphate isomerase (TIM): tpiA (GCM10017668_15540).
1D-myo-Inositol 3-phosphate => 1-Phosphatidyl-1D-myo-inositol 3-phosphate. 1D-myo-Inositol 3-phosphate + CDP-diacylglycerol <=> 1-Phosphatidyl-1D-myo-inositol 3-phosphate + CMP (R13328, EC 2.7.8.-). Catalysed by phosphatidylinositol phosphate synthase: GCM10017668_10950.
myo-Inositol 4-phosphate => myo-Inositol. myo-Inositol 4-phosphate + H2O <=> myo-Inositol + Orthophosphate (R01186, EC 3.1.3.25). Catalysed by myo-inositol-1(or 4)-monophosphatase: GCM10017668_53630.
D-Glucose 6-phosphate <=> 1D-myo-Inositol 3-phosphate (R07324, EC 5.5.1.4). Catalysed by myo-inositol-1-phosphate synthase: GCM10017668_34810, GCM10017668_59240.
1D-chiro-Inositol <=> 1-Keto-D-chiro-inositol. 1D-chiro-Inositol + NAD+ <=> 1-Keto-D-chiro-inositol + NADH + H+ (R09951, EC 1.1.1.369). Catalysed by myo-inositol 2-dehydrogenase / D-chiro-inositol 1-dehydrogenase: GCM10017668_57690, iolG, GCM10017668_61950.
